Organism: Sphingopyxis lindanitolerans. Proteins placed by automatic annotation (unreviewed entries).

Member: molybdopterin synthase (EC 2.8.1.12). Genes: CVO77_03300 (A0A2S8B5I7)
  2 [molybdopterin-synthase sulfur-carrier protein]-C-terminal-Gly-aminoethanethioate + cyclic pyranopterin phosphate + H2O = molybdopterin + 2 [molybdopterin-synthase sulfur-carrier protein]-C-terminal Gly-Gly + 2 H(+) [RHEA:26333]
Member: molybdopterin molybdotransferase (EC 2.10.1.1). Genes: CVO77_03215 (A0A2S8B5C1)
  adenylyl-molybdopterin + molybdate = Mo-molybdopterin + AMP + H(+) [RHEA:35047]
Member: GTP 3',8-cyclase (EC 4.1.99.22). Genes: moaA (CVO77_18790, A0A2S8B3T3)
  GTP + AH2 + S-adenosyl-L-methionine = (8S)-3',8-cyclo-7,8-dihydroguanosine 5'-triphosphate + 5'-deoxyadenosine + L-methionine + A + H(+) [RHEA:49576]
Member: cyclic pyranopterin monophosphate synthase (EC 4.6.1.17). Genes: moaC (CVO77_03210, A0A2S8B9R5)
  (8S)-3',8-cyclo-7,8-dihydroguanosine 5'-triphosphate = cyclic pyranopterin phosphate + diphosphate [RHEA:49580]
Other members. Genes: CVO77_20510 (A0A2S8B0C4), moaB (CVO77_03130, A0A2S8B5F7)

Pathway: molybdopterin biosynthesis (cofactor biosynthesis) in Sphingopyxis lindanitolerans.
